One subsystem of EMBL GEMs Mycobacterium shinjukuense CCUG 53584, a genome-scale metabolic model of Mycobacterium shinjukuense CCUG 53584: 25 reactions and 13 genes.
The model file names no subsystems; reactions are grouped by the subsystem or pathway that their identifiers have in BiGG, VMH, KEGG or MetaCyc, so a group may be only a fragment of its pathway.

1. Chloride transport out via proton antiport (2:1) (periplasm)
   H+ [cytosol] + 2 Chloride [periplasm] -> 2 Chloride [cytosol] + H+ [periplasm]
   Genes: WP_083045754.1

2. Cobalt (Co+2) ABC transporter (periplasm)
   ATP [cytosol] + Co2+ [cytosol] + H2O [cytosol] -> ADP [cytosol] + H+ [cytosol] + Phosphate [cytosol] + Co2+ [periplasm]
   Genes: WP_083047856.1 or WP_083048968.1

3. Cuprous Oxidase (Cu+1), EC 1.16.3
   4 Cu+ + 4 H+ + O2 -> 4 Cu2+ + 2 H2O  (periplasm)
   Genes: WP_083050071.1

4. Copper (Cu+2) ABC transporter (periplasm), EC 3.6.3.4
   ATP [cytosol] + Cu2+ [cytosol] + H2O [cytosol] -> ADP [cytosol] + H+ [cytosol] + Phosphate [cytosol] + Cu2+ [periplasm]
   Genes: WP_083047856.1

5. Iron (II) transport via ABC system (periplasm)
   ATP [cytosol] + H2O [cytosol] + Fe2+ [periplasm] -> ADP [cytosol] + Fe2+ [cytosol] + H+ [cytosol] + Phosphate [cytosol]
   Genes: WP_083048184.1

6. Iron (II) transport in via proton symport (periplasm)
   Fe2+ [periplasm] + H+ [periplasm] -> Fe2+ [cytosol] + H+ [cytosol]
   Genes: WP_083050258.1

7. Fe-enterobactin transport via ABC system (periplasm), EC 3.6.3.34
   ATP [cytosol] + H2O [cytosol] + Fe-enterobactin [periplasm] -> ADP [cytosol] + Fe-enterobactin [cytosol] + H+ [cytosol] + Phosphate [cytosol]

8. Fe-enterobactin reduction (Fe(III)-unloading)
   2 Fe-enterobactin + Reduced FMN -> 2 Enterochelin + 2 Fe2+ + FMN + 2 H+  (cytosol)

9. Enterochelin transport (secretion periplasm)
   Enterochelin [periplasm] + H+ [periplasm] -> H+ [cytosol] + Enterochelin [extracellular space]
   Genes: WP_083048669.1

10. Ferroxidase, EC 1.16.3.1
   4 Fe2+ + 4 H+ + O2 -> 4 Fe3+ + 2 H2O  (periplasm)
   Genes: WP_083050071.1

11. Magnesium (Mg+2) ABC transporter (ubtake, periplasm), EC 3.6.3.2
   ATP [cytosol] + H2O [cytosol] + Magnesium [periplasm] -> ADP [cytosol] + H+ [cytosol] + Magnesium [cytosol] + Phosphate [cytosol]
   Genes: WP_083051438.1

12. Ammonia reversible transport (periplasm)
   Ammonium [periplasm] <-> Ammonium [cytosol]
   Genes: none (spontaneous)

13. Nickle (Ni+2) ABC transporter (periplasm), EC 3.6.3.24
   ATP [cytosol] + H2O [cytosol] + Nickel [cytosol] -> ADP [cytosol] + H+ [cytosol] + Phosphate [cytosol] + Nickel [periplasm]
   Genes: WP_083047856.1

14. Nitrite transport in via proton symport, reversible (periplasm)
   H+ [periplasm] + Nitrite [periplasm] <-> H+ [cytosol] + Nitrite [cytosol]
   Genes: WP_083047880.1

15. O2 transport via diffusion (periplasm)
   O2 [periplasm] <-> O2 [cytosol]
   Genes: none (spontaneous)

16. Phosphate reversible transport via symport (periplasm)
   H+ [periplasm] + Phosphate [periplasm] <-> H+ [cytosol] + Phosphate [cytosol]

17. Salmochelin S4 Fe III transport via ABC system periplasm
   ATP [cytosol] + H2O [cytosol] + Salmochelin-S4-Fe-III [periplasm] -> ADP [cytosol] + H+ [cytosol] + Phosphate [cytosol] + Salmochelin-S4-Fe-III [cytosol]

18. Salmochelin S4 Fe III reduction Fe III unloading
   Reduced FMN + 2 Salmochelin-S4-Fe-III -> 2 Fe2+ + FMN + 2 H+ + 2 Salmochelin-S4  (cytosol)

19. Salmochelin S4 transport secretion periplasm
   H+ [periplasm] + Salmochelin-S4 [periplasm] -> H+ [cytosol] + Salmochelin-S4 [extracellular space]

20. Sulfate transport in via proton symport (periplasm to cytoplasm)
   H+ [periplasm] + Sulfate [periplasm] -> H+ [cytosol] + Sulfate [cytosol]

21. Zinc (Zn+2) ABC transporter, efflux (periplasm), EC 3.6.3.5
   ATP [cytosol] + H2O [cytosol] + Zinc [cytosol] -> ADP [cytosol] + H+ [cytosol] + Phosphate [cytosol] + Zinc [periplasm]
   Genes: WP_083047856.1

22. Cadmium (Cd+2) ABC transporter (periplasm), EC 3.6.3.46
   ATP [cytosol] + Cadmium [cytosol] + H2O [cytosol] -> ADP [cytosol] + H+ [cytosol] + Phosphate [cytosol] + Cadmium [periplasm]
   Genes: WP_083047856.1

23. Cadmium (+2) transport in via permease (no H+)
   Cadmium [periplasm] -> Cadmium [cytosol]

24. Potassium transport in via proton symport (periplasm)
   H+ [periplasm] + Potassium [periplasm] -> H+ [cytosol] + Potassium [cytosol]
   Genes: WP_083047018.1 or WP_083047786.1

25. Potassium transport out via proton antiport (periplasm)
   Potassium [cytosol] + H+ [periplasm] -> H+ [cytosol] + Potassium [periplasm]
   Genes: WP_083047366.1 or WP_083049866.1

Subsystem: Inorganic Ion Transport and Metabolism